Nicotinate and nicotinamide metabolism in Kluyveromyces lactis
Subsystem of ecModel_batch_improved (Yeast-Species-GEMs, ec_Kluyveromyces_lactis_GEM), a genome-scale metabolic model of Kluyveromyces lactis. It holds 33 reactions and 18 genes.

- CMP + H2O -> cytidine + phosphate in the cytoplasm. 5'-nucleotidase (CMP) (EC 3.1.3.-), encoded by KLLA0_A01408g.
- H2O + UMP -> phosphate + uridine in the cytoplasm. 5'-nucleotidase (UMP) (EC 3.1.3.-), encoded by KLLA0_A01408g.
- H2O + uridine -> D-ribose + uracil in the cytoplasm. uridine hydrolase (EC 3.2.2.3), encoded by Q6CU92_KLULA.
- H2O + NAD -> AMP + 2 H+ + NMN in the peroxisome. NAD diphosphatase (EC 3.6.1.22), encoded by Q6CS84_KLULA.
- ATP + NAD -> ADP + H+ + NADP(+) in the cytoplasm. NAD kinase (EC 2.7.1.23, 2.7.1.86), encoded by Q6CJQ1_KLULA.
- H2O + NADP(+) + succinic semialdehyde -> pmet_r_1023 in the cytoplasm. succinate-semialdehyde dehydrogenase (NADP) (arm), encoded by Q6CMV1_KLULA or KLLA0_F12628g.
- pmet_r_1023 + 1.5783e-06 prot_Q6CMV1 -> 2 H+ + NADPH + succinate in the cytoplasm. succinate-semialdehyde dehydrogenase (NADP) (No1), encoded by Q6CMV1_KLULA.
- pmet_r_1023 + 1.5783e-06 prot_Q6CK88 -> 2 H+ + NADPH + succinate in the cytoplasm. succinate-semialdehyde dehydrogenase (NADP) (No2), encoded by KLLA0_F12628g.
- ATP + NAD -> ADP + H+ + NADP(+) in the mitochondrion. NAD kinase (EC 2.7.1.23, 2.7.1.86), encoded by Q6CJQ1_KLULA or Q6CMM4_KLULA.
- ATP + NADH -> ADP + H+ + NADPH in the cytoplasm. NADH kinase (EC 2.7.1.23, 2.7.1.86), encoded by Q6CJQ1_KLULA.
- ATP + NADH -> ADP + H+ + NADPH in the mitochondrion. NADH kinase mitochondrial (EC 2.7.1.23, 2.7.1.86), encoded by Q6CJQ1_KLULA or Q6CMM4_KLULA.
- ATP + nicotinamide ribose -> ADP + H+ + NMN in the cytoplasm. ribosylnicotinamide kinase (EC 2.7.1.173, 2.7.1.22), encoded by Q6CIS6_KLULA.
- ATP + H+ + NMN + 5.1536e-06 prot_Q6CST4 -> diphosphate + NAD in the cytoplasm. nicotinamide-nucleotide adenylyltransferase (No1), encoded by Q6CST4_KLULA.
- H2O + IMP + 7.391e-07 prot_Q6CY84 -> inosine + phosphate in the cytoplasm. 5'-nucleotidase (IMP) (No1), encoded by ISN1.
- inosine + phosphate + 2.3343e-06 prot_Q6CSZ6 -> alpha-D-ribose 1-phosphate(2-) + hypoxanthine in the cytoplasm. inosine phosphorylase (No1), encoded by Q6CSZ6_KLULA.
- alpha-D-ribose 1-phosphate(2-) + guanine + 1.7581e-06 prot_Q6CSZ6 -> guanosine + phosphate in the cytoplasm. guanosine phosphorylase (reversible) (No1), encoded by Q6CSZ6_KLULA.
- guanosine + phosphate + 4.7081e-06 prot_Q6CSZ6 -> alpha-D-ribose 1-phosphate(2-) + guanine in the cytoplasm. guanosine phosphorylase (No1), encoded by Q6CSZ6_KLULA.
- alpha-D-ribose 1-phosphate(2-) + hypoxanthine + 2.1872e-06 prot_Q6CSZ6 -> inosine + phosphate in the cytoplasm. inosine phosphorylase (reversible) (No1), encoded by Q6CSZ6_KLULA.
- H2O + NAD -> pmet_r_0767 in the nucleus. NAD nucleosidase nuclear (arm), encoded by SIR2_KLULA or Q6CQA7_KLULA or Q6CXM1_KLULA.
- pmet_r_0767 [nucleus] + 2.0129e-05 prot_P33294 [cytoplasm] -> ADP-ribose [nucleus] + H+ [nucleus] + nicotinamide [nucleus]. NAD nucleosidase nuclear (No1), encoded by SIR2_KLULA.
- pmet_r_0767 [nucleus] + 2.0129e-05 prot_Q6CQA7 [cytoplasm] -> ADP-ribose [nucleus] + H+ [nucleus] + nicotinamide [nucleus]. NAD nucleosidase nuclear (No2), encoded by Q6CQA7_KLULA.
- pmet_r_0767 [nucleus] + 2.0129e-05 prot_Q6CXM1 [cytoplasm] -> ADP-ribose [nucleus] + H+ [nucleus] + nicotinamide [nucleus]. NAD nucleosidase nuclear (No3), encoded by Q6CXM1_KLULA.
- H+ [mitochondrion] + nicotinate [mitochondrion] + PRPP [mitochondrion] + 0.0011111 prot_Q6CRT2 [cytoplasm] -> diphosphate [mitochondrion] + nicotinic acid D-ribonucleotide [mitochondrion]. NAPRtase (No1), encoded by Q6CRT2_KLULA.
- ATP [nucleus] + H+ [nucleus] + NMN [nucleus] + 5.1536e-06 prot_Q6CST4 [cytoplasm] -> diphosphate [nucleus] + NAD [nucleus]. nicotinamide-nucleotide adenylyltransferase (No1), encoded by Q6CST4_KLULA.
- nicotinamide ribose + phosphate + 4.9603e-06 prot_Q6CJV5 + 4.9603e-06 prot_Q6CSZ6 + 4.9603e-06 prot_Q6CU92 -> alpha-D-ribose 1-phosphate(2-) + H+ + nicotinamide in the cytoplasm. purine-nucleoside phosphorylase (No1), encoded by Q6CU92_KLULA and MEU1 and Q6CSZ6_KLULA.
- H2O + nicotinamide -> ammonium + nicotinate in the cytoplasm. nicotinamidase (EC 3.5.1.19), encoded by Q6CJ16_KLULA.
- H+ + nicotinate + PRPP + 0.0011111 prot_Q6CRT2 -> diphosphate + nicotinic acid D-ribonucleotide in the cytoplasm. NAPRtase (No1), encoded by Q6CRT2_KLULA.
- ATP + H+ + nicotinic acid D-ribonucleotide + 5.1536e-06 prot_Q6CST4 -> deamido-NAD(+) + diphosphate in the cytoplasm. nicotinate-nucleotide adenylyltransferase (No1), encoded by Q6CST4_KLULA.
- ATP + deamido-NAD(+) + H2O + L-glutamine + 4.3403e-05 prot_Q6CQZ6 -> AMP + diphosphate + H+ + L-glutamate + NAD in the cytoplasm. NAD synthase (No1), encoded by Q6CQZ6_KLULA.
- ATP [nucleus] + deamido-NAD(+) [nucleus] + H2O [nucleus] + L-glutamine [nucleus] + 4.3403e-05 prot_Q6CQZ6 [cytoplasm] -> AMP [nucleus] + diphosphate [nucleus] + H+ [nucleus] + L-glutamate [nucleus] + NAD [nucleus]. NAD synthase (No1), encoded by Q6CQZ6_KLULA.
- AMP [nucleus] + diphosphate [nucleus] + H+ [nucleus] + L-glutamate [nucleus] + NAD [nucleus] + 4.3403e-05 prot_Q6CQZ6 [cytoplasm] -> ATP [nucleus] + deamido-NAD(+) [nucleus] + H2O [nucleus] + L-glutamine [nucleus]. NAD synthase (reversible) (No1), encoded by Q6CQZ6_KLULA.
- guanosine [mitochondrion] + phosphate [mitochondrion] + 4.7081e-06 prot_Q6CSZ6 [cytoplasm] -> alpha-D-ribose 1-phosphate(2-) [mitochondrion] + guanine [mitochondrion]. guanosine phosphorylase (No1), encoded by Q6CSZ6_KLULA.
- alpha-D-ribose 1-phosphate(2-) [mitochondrion] + guanine [mitochondrion] + 1.7581e-06 prot_Q6CSZ6 [cytoplasm] -> guanosine [mitochondrion] + phosphate [mitochondrion]. guanosine phosphorylase (reversible) (No1), encoded by Q6CSZ6_KLULA.